Lelliottia_amnigena_S18_bc18_testmultiplegenomes (TheMEMOLab/SalmonMicrobialGenomeAtlas_SMGA): Butanoate metabolism
Organism: Lelliottia amnigena
5 reactions and 12 genes.

reaction | equation | compartment | EC | gene rule | PMID
3HBCOAE: (S)-3-Hydroxybutanoyl-coa[c] 3-epimerase | (S)-3-hydroxybutanoyl-CoA(4-) <=> (R)-3-hydroxybutanoyl-CoA(4-) | cytosol | - | Lelliottia_amnigena_S18_bc18__testmultiplegenomes.RAST.CDS.1344 or Lelliottia_amnigena_S18_bc18__testmultiplegenomes.RAST.CDS.2601 | -
ACLDC: acetolactate decarboxylase | (S)-2-Acetolactate + proton => (R)-Acetoin + Carbon dioxide | cytosol | 4.1.1.5 | Lelliottia_amnigena_S18_bc18__testmultiplegenomes.RAST.CDS.33 | -
BTDD_RR: R R butanediol dehydrogenase | R R 2 3 Butanediol + Nicotinamide adenine dinucleotide <=> (R)-Acetoin + proton + Nicotinamide adenine dinucleotide - reduced | cytosol | 1.1.1.4 | Lelliottia_amnigena_S18_bc18__testmultiplegenomes.RAST.CDS.31 or Lelliottia_amnigena_S18_bc18__testmultiplegenomes.RAST.CDS.30 | -
SSALxr: succinate-semialdehyde dehydrogenase (NAD), reversible | Water + Nicotinamide adenine dinucleotide + Succinic semialdehyde <=> 2 proton + Nicotinamide adenine dinucleotide - reduced + Succinate | cytosol | - | Lelliottia_amnigena_S18_bc18__testmultiplegenomes.RAST.CDS.5305 or Lelliottia_amnigena_S18_bc18__testmultiplegenomes.RAST.CDS.3457 or Lelliottia_amnigena_S18_bc18__testmultiplegenomes.RAST.CDS.5307 or Lelliottia_amnigena_S18_bc18__testmultiplegenomes.RAST.CDS.5306 or Lelliottia_amnigena_S18_bc18__testmultiplegenomes.RAST.CDS.5437 | -
SSALyr: succinate-semialdehyde dehydrogenase (NADP), reversible | Water + Nicotinamide adenine dinucleotide phosphate + Succinic semialdehyde <=> 2 proton + Nicotinamide adenine dinucleotide phosphate - reduced + Succinate | cytosol | - | Lelliottia_amnigena_S18_bc18__testmultiplegenomes.RAST.CDS.2279 or Lelliottia_amnigena_S18_bc18__testmultiplegenomes.RAST.CDS.2278 | -